Nucleotides and nucleic acids in Geothrix fermentans DSM 14018
Subsystem of EMBL GEMs Geothrix fermentans DSM 14018, a genome-scale metabolic model of Geothrix fermentans DSM 14018. It holds 6 reactions and 5 genes.
The model file names no subsystems; reactions are grouped by the subsystem or pathway that their identifiers have in BiGG, VMH, KEGG or MetaCyc, so a group may be only a fragment of its pathway.

reaction | equation | compartment | EC | gene rule | PMID
3  nucleotidase  3  AMP | H2O + 3'-AMP -> Adenosine + Phosphate | cytosol | 3.1.3.6 | WP_026852493.1 | -
3  nucleotidase  3  UMP | H2O + 3'-UMP -> Phosphate + Uridine | cytosol | 3.1.3.6 | WP_026852493.1 | -
3  nucleotidase  3  cMP | H2O + 3'-cmp -> Cytidine + Phosphate | cytosol | 3.1.3.6 | WP_026852493.1 | -
3  nucleotidase  guanosine 3  phosphate | H2O + 3'-GMP -> Guanosine + Phosphate | cytosol | 3.1.3.6 | WP_026852493.1 | -
Phosphoribosylformylglycinamidine synthase | ATP + N2-Formyl-N1-(5-phospho-D-ribosyl)glycinamide + L-Glutamine + H2O -> ADP + 2-(Formamido)-N1-(5-phospho-D-ribosyl)acetamidine + L-Glutamate + 2 H+ + Phosphate | cytosol | 6.3.5.3 | WP_026854087.1 and WP_026854088.1 and WP_026854093.1 | -
Phosphoribosylaminoimidazole synthetase | ATP + 2-(Formamido)-N1-(5-phospho-D-ribosyl)acetamidine -> ADP + 5-amino-1-(5-phospho-D-ribosyl)imidazole + H+ + Phosphate | cytosol | 6.3.3.1 | WP_026853098.1 | -

Genes: WP_026852493.1, WP_026853098.1, WP_026854087.1, WP_026854088.1, WP_026854093.1